EMBL GEMs Segniliparus rugosus ATCC BAA 974: Transport, Outer Membrane
Organism: Segniliparus rugosus ATCC BAA 974
11 reactions.
The model file names no subsystems; reactions are grouped by the subsystem or pathway that their identifiers have in BiGG, VMH, KEGG or MetaCyc, so a group may be only a fragment of its pathway.

1. Ketogluconate transport via diffusion  extracellular to periplasm
   2-Dehydro-D-gluconate [extracellular space] <=> 2-Dehydro-D-gluconate [periplasm]

2. 3OXOADPt LPAREN ex RPAREN
   3-Oxoadipate [extracellular space] <=> 3-Oxoadipate [periplasm]

3. 4-hydroxybenzaldehyde transport via diffusion (extracellular to periplasm)
   4-Hydroxybenzaldehyde [extracellular space] <=> 4-Hydroxybenzaldehyde [periplasm]

4. Benzaldehyde transport via diffusion (Extra-organism to periplasm)
   Benzaldehyde [periplasm] <=> Benzaldehyde [extracellular space]

5. Deoxyadenosine transport via diffusion (extracellular to periplasm)
   Deoxyadenosine [extracellular space] <=> Deoxyadenosine [periplasm]

6. Deoxycytidine transport via diffusion (extracellular to periplasm)
   Deoxycytidine [extracellular space] <=> Deoxycytidine [periplasm]

7. 4-hydroxyphenylacetate transport via diffusion (extracellular to periplasm)
   4-Hydroxyphenylacetate [extracellular space] <=> 4-Hydroxyphenylacetate [periplasm]

8. Inosine transport via diffusion (extracellular to periplasm)
   Inosine [extracellular space] <=> Inosine [periplasm]

9. Octadecanoate transport via facilitated irreversible diffusion (extracellular to periplasm)
   Octadecanoate (n-C18:0) [extracellular space] => Octadecanoate (n-C18:0) [periplasm]

10. Protoheme transport irreversible out via diffusion (periplasm to extracellular)
   Protoheme [periplasm] => Protoheme [extracellular space]

11. Salmochelin S4 Fe III transport via ton system extracellular
   H+ [periplasm] + Salmochelin-S4-Fe-III [extracellular space] => H+ [cytosol] + Salmochelin-S4-Fe-III [periplasm]